MapMan bin: Redox homeostasis > tocopherol biosynthesis > homogentisate phytyltransferase (VTE2/HPT)
Species: Carica papaya
Database: MapMan bin assignment (PLAZA 5.0)
Identifier: 10.6.3
Parent bin: Redox homeostasis > tocopherol biosynthesis

Genes assigned to this bin (1):
- Cpa.g.sc532.5
